Organism: Mus musculus
Source: Rat Genome Database disease ontology annotations
Evidence codes: ISO sequence orthology

Genes annotated directly (1):
- Gsr (glutathione reductase): ISO PMID:12518238

Disease: diabetic cataract
A cataract that is characterized by loss of lens transparency secondary to hyperglycemia related to diabetes mellitus.
Identifier: DOID:13328
Parent terms: is a cataract; is a Diabetes Complications
